# Cytoskeleton > microfilament network > actin polymerisation > cofilin-like actin depolymerizing factor

Organism: Galdieria sulphuraria
Source: MapMan bin assignment (Mercator4 X4, Ensembl Plants 39)

Genes assigned to this bin (1):
- Gasu_59680 (cofilin /actin depolymerizing factor)

Identifier: 20.2.2.8
Parent bin: Cytoskeleton > microfilament network > actin polymerisation
